A KEGG organism pathway
Organism: Paracoccus sediminicola (Prokaryotes > Bacteria > Alphaproteobacteria > Paracoccus)
Genes are placed on KEGG's reference pathway by orthology. The organism may not use every step.
Only part of this genome's gene assignments is listed here.

Genes
- lon (PAF18_01220): ATP-dependent Lon protease [K01338; EC 3.4.21.53]
- brxL (PAF18_16810): ATP-dependent Lon protease [K01338; EC 3.4.21.53]
- dnaA (PAF18_00005): chromosomal replication initiator protein [K02313]
- murG (PAF18_08925): UDP-N-acetylglucosamine--N-acetylmuramyl-(pentapeptide) pyrophosphoryl-undecaprenol N-acetylglucosamine transferase [K02563; EC 2.4.1.227]
- ftsZ (PAF18_08870): cell division protein FtsZ [K03531]
- clpX (PAF18_06120): ATP-dependent Clp protease ATP-binding subunit ClpX [K03544]
- ftsW (PAF18_08930): peptidoglycan glycosyltransferase [K03588; EC 2.4.99.28]
- ftsA (PAF18_08875): cell division protein FtsA [K03590]
- rseP (PAF18_06675): regulator of sigma E protease [K11749; EC 3.4.24.-]
- PAF18_07405: histidine phosphotransferase family protein [K13588]

Name of this pathway: Cell cycle - Caulobacter - Paracoccus sediminicola
KEGG pathway pdim04112
Class: Cellular Processes > Cell growth and death
